Organism: Arenimonas caeni. Proteins placed by automatic annotation (unreviewed entries).

Member: lipid IVA 3-deoxy-D-manno-octulosonic acid transferase (EC 2.4.99.12). Genes: C6N40_12860 (A0A2P6M5W9)
  lipid IVA (E. coli) + CMP-3-deoxy-beta-D-manno-octulosonate = alpha-Kdo-(2->6)-lipid IVA (E. coli) + CMP + H(+) [RHEA:28066]
Member: 3-deoxy-D-manno-octulosonic acid kinase (EC 2.7.1.166). Genes: kdkA (C6N40_00045, A0A2P6MCB1)
  an alpha-Kdo-(2->6)-lipid IVA + ATP = a 4-O-phospho-alpha-Kdo-(2->6)-lipid IVA + ADP + H(+) [RHEA:74271]

Pathway: LPS core biosynthesis (bacterial outer membrane biogenesis) in Arenimonas caeni.
